# A0A8I6A692
Organism: Rattus norvegicus (translated from human by orthology)
Evidence: text mining, prediction, high-throughput screens or automatic expansion of pathway diagrams; not curated as such by hand
Identifier: A0A8I6A692

Text-mined or predicted regulation:
Egr1 regulates transcription of A0A8I6A692 [PAZAR, DoRothEA confidence D; PMID 20690147]
Zfp263 regulates transcription of A0A8I6A692 [PAZAR, DoRothEA confidence D; PMID 19887448]
Transcription factors without a cited paper, each regulates transcription of A0A8I6A692: A0A8I5ZMQ8, A6IHU9, Fos, Foxa1, Gata3, Hnf4a, Prdm14, Spi1, Tfap2c, Tp53 [PAZAR, DoRothEA confidence D]; Hes1, Onecut1 [ReMap, DoRothEA confidence D]